Valine, leucine and isoleucine biosynthesis - Halorussus salilacus
KEGG pathway hayc00290
Organism: Halorussus salilacus (Prokaryotes > Archaea > Methanobacteriota > Halorussus)
Projected from a reference pathway through KEGG orthologs, so not all of it need apply to this organism.
Class: Metabolism > Amino acid metabolism

## Valine/isoleucine biosynthesis, pyruvate => valine / 2-oxobutanoate => isoleucine (module M00019, complete in this genome)
Step 1: Pyruvate => (S)-2-Acetolactate. (S)-2-Acetolactate + CO2 <=> 2 Pyruvate (R00226, EC 2.2.1.6). Catalysed by acetolactate synthase I/II/III large subunit: ilvB (NGM10_00730), NGM10_11600, NGM10_15930; acetolactate synthase I/III small subunit: ilvN (NGM10_00735).
Step 2: (S)-2-Acetolactate <=> 3-Hydroxy-3-methyl-2-oxobutanoic acid (R05071, EC 1.1.1.86). Catalysed by ketol-acid reductoisomerase: ilvC (NGM10_00740).
Step 3: 3-Hydroxy-3-methyl-2-oxobutanoic acid <=> (R)-2,3-Dihydroxy-3-methylbutanoate. (R)-2,3-Dihydroxy-3-methylbutanoate + NADP+ <=> 3-Hydroxy-3-methyl-2-oxobutanoic acid + NADPH + H+ (R04440, EC 1.1.1.86). Catalysed by ketol-acid reductoisomerase: ilvC.
  Alternative to steps 2-3: (S)-2-Acetolactate => (R)-2,3-Dihydroxy-3-methylbutanoate. (R)-2,3-Dihydroxy-3-methylbutanoate + NADP+ <=> (S)-2-Acetolactate + NADPH + H+ (R04439, EC 1.1.1.86). Catalysed by ketol-acid reductoisomerase: ilvC.
Step 4: (R)-2,3-Dihydroxy-3-methylbutanoate => 3-Methyl-2-oxobutanoic acid. (R)-2,3-Dihydroxy-3-methylbutanoate <=> 3-Methyl-2-oxobutanoic acid + H2O (R04441, EC 4.2.1.9). Catalysed by dihydroxy-acid dehydratase: ilvD (NGM10_12415).
Step 5: 3-Methyl-2-oxobutanoic acid => L-Valine. L-Valine + 2-Oxoglutarate <=> 3-Methyl-2-oxobutanoic acid + L-Glutamate (R01214, EC 2.6.1.42). Catalysed by branched-chain amino acid aminotransferase: NGM10_05100, NGM10_09115.
Step 6: New starting compound: 2-Oxobutanoate => (S)-2-Aceto-2-hydroxybutanoate. Pyruvate + 2-Oxobutanoate <=> (S)-2-Aceto-2-hydroxybutanoate + CO2 (R08648, EC 2.2.1.6). Catalysed by acetolactate synthase I/II/III large subunit: ilvB, NGM10_11600, NGM10_15930; acetolactate synthase I/III small subunit: ilvN.
Step 7: (S)-2-Aceto-2-hydroxybutanoate <=> (R)-3-Hydroxy-3-methyl-2-oxopentanoate (R05069, EC 1.1.1.86). Catalysed by ketol-acid reductoisomerase: ilvC.
Step 8: (R)-3-Hydroxy-3-methyl-2-oxopentanoate <=> (R)-2,3-Dihydroxy-3-methylpentanoate. (R)-2,3-Dihydroxy-3-methylpentanoate + NADP+ <=> (R)-3-Hydroxy-3-methyl-2-oxopentanoate + NADPH + H+ (R05068, EC 1.1.1.86). Catalysed by ketol-acid reductoisomerase: ilvC.
Step 9: (R)-2,3-Dihydroxy-3-methylpentanoate => (S)-3-Methyl-2-oxopentanoic acid. (R)-2,3-Dihydroxy-3-methylpentanoate <=> (S)-3-Methyl-2-oxopentanoic acid + H2O (R05070, EC 4.2.1.9). Catalysed by dihydroxy-acid dehydratase: ilvD.
Step 10: (S)-3-Methyl-2-oxopentanoic acid => L-Isoleucine. L-Isoleucine + 2-Oxoglutarate <=> (S)-3-Methyl-2-oxopentanoic acid + L-Glutamate (R02199, EC 2.6.1.42). Catalysed by branched-chain amino acid aminotransferase: NGM10_05100, NGM10_09115.

## Isoleucine biosynthesis, pyruvate => 2-oxobutanoate (module M00535, complete in this genome)
Step 1: Pyruvate => (R)-2-Methylmalate. Acetyl-CoA + Pyruvate + H2O <=> (R)-2-Methylmalate + CoA (R07399, EC 2.3.3.21). Catalysed by (R)-citramalate synthase: NGM10_05525.
Step 2: (R)-2-Methylmalate => 2-Methylmaleate. (R)-2-Methylmalate <=> 2-Methylmaleate + H2O (R03896, EC 4.2.1.35). Catalysed by 3-isopropylmalate/(R)-2-methylmalate dehydratase large subunit: leuC (NGM10_00750); 3-isopropylmalate/(R)-2-methylmalate dehydratase small subunit: leuD (NGM10_00755).
Step 3: 2-Methylmaleate => D-erythro-3-Methylmalate. 2-Methylmaleate + H2O <=> D-erythro-3-Methylmalate (R03898, EC 4.2.1.35). Catalysed by 3-isopropylmalate/(R)-2-methylmalate dehydratase large subunit: leuC; 3-isopropylmalate/(R)-2-methylmalate dehydratase small subunit: leuD.
Step 4: D-erythro-3-Methylmalate => 2-Oxobutanoate. 2-Oxobutanoate + CO2 + NADH + H+ <=> D-erythro-3-Methylmalate + NAD+ (R00994, EC 1.1.1.85). Catalysed by 3-isopropylmalate dehydrogenase: NGM10_00760.

## Leucine biosynthesis, 2-oxoisovalerate => 2-oxoisocaproate (module M00432, complete in this genome)
Step 1: 3-Methyl-2-oxobutanoic acid + Acetyl-CoA => alpha-Isopropylmalate. alpha-Isopropylmalate + CoA <=> Acetyl-CoA + 3-Methyl-2-oxobutanoic acid + H2O (R01213, EC 2.3.3.13). Catalysed by 2-isopropylmalate synthase: NGM10_00725.
Step 2: alpha-Isopropylmalate <=> (2R,3S)-3-Isopropylmalate. alpha-Isopropylmalate <=> 2-Isopropylmaleate + H2O (R03968, EC 4.2.1.33). Catalysed by 3-isopropylmalate/(R)-2-methylmalate dehydratase large subunit: leuC; 3-isopropylmalate/(R)-2-methylmalate dehydratase small subunit: leuD. Then: (2R,3S)-3-Isopropylmalate <=> 2-Isopropylmaleate + H2O (R04001, EC 4.2.1.33). Catalysed by 3-isopropylmalate/(R)-2-methylmalate dehydratase large subunit: leuC; 3-isopropylmalate/(R)-2-methylmalate dehydratase small subunit: leuD.
Step 3: (2R,3S)-3-Isopropylmalate => 4-Methyl-2-oxopentanoate. (2R,3S)-3-Isopropylmalate + NAD+ <=> (2S)-2-Isopropyl-3-oxosuccinate + NADH + H+ (R04426, EC 1.1.1.85). Catalysed by 3-isopropylmalate dehydrogenase: NGM10_00760. Then: 4-Methyl-2-oxopentanoate + CO2 <=> (2S)-2-Isopropyl-3-oxosuccinate (R01652). Non-enzymatic.

## Further reactions
  L-Threonine => 2-Oxobutanoate. L-Threonine <=> 2-Oxobutanoate + Ammonia (R00996, EC 4.3.1.19). Catalysed by threonine dehydratase: ilvA (NGM10_08190), ilvA (NGM10_08295), NGM10_15950.
  L-Leucine <=> 4-Methyl-2-oxopentanoate. L-Leucine + 2-Oxoglutarate <=> 4-Methyl-2-oxopentanoate + L-Glutamate (R01090, EC 2.6.1.42). Catalysed by branched-chain amino acid aminotransferase: NGM10_05100, NGM10_09115.

## Modules complete in this genome
  Valine/isoleucine biosynthesis, pyruvate => valine / 2-oxobutanoate => isoleucine (M00019)
  Isoleucine biosynthesis, pyruvate => 2-oxobutanoate (M00535)
  Isoleucine biosynthesis, threonine => 2-oxobutanoate => isoleucine (M00570)
  Leucine biosynthesis, 2-oxoisovalerate => 2-oxoisocaproate (M00432)
